Protoheme biosynthesis in Malus baccata

Class: Porphyrin-containing compound metabolism. Proteins placed by automatic annotation (unreviewed entries).

Sub-pathway: protoheme from protoporphyrin-IX
Step 1 of 1: protoporphyrin ferrochelatase (EC 4.98.1.1). Genes: C1H46_038093 (A0A540KQ59), C1H46_036991 (A0A540KTA6), C1H46_033429 (A0A540L3F8), C1H46_025712 (A0A540LQC3), C1H46_009188 (A0A540N2G6)
  heme b + 2 H(+) = protoporphyrin IX + Fe(2+) [RHEA:22584]
